# Protein translocation > nucleus > nucleocytoplasmic transport > nuclear pore complex (NPC) > transmembrane ring > nucleoporin (NDC1)

Organism: Arabidopsis thaliana
Source: MapMan bin assignment (PLAZA 5.0)

Genes assigned to this bin (1):
- AT1G73240 (nucleoporin protein Ndc1-Nup protein)

Identifier: 23.5.1.1.4.2
Parent bin: Protein translocation > nucleus > nucleocytoplasmic transport > nuclear pore complex (NPC) > transmembrane ring
